Solute transport > carrier-mediated transport > TOC superfamily > transport protein (TSUP)
Oryza brachyantha, MapMan bin assignment (PLAZA 5.0)

Identifier: 24.2.6.2
Parent bin: Solute transport > carrier-mediated transport > TOC superfamily

Genes assigned to this bin (6):
LOC102702512 LOC102715329 LOC102716712 OB01G42320 OB03G39710 OB08G21450
